Organism: Mus musculus (translated from human by orthology)
Evidence: text mining, prediction, high-throughput screens or automatic expansion of pathway diagrams; not curated as such by hand

Text-mined or predicted regulation:
1. Transcription factors without a cited paper, each regulates transcription of [this gene product]: Cebpa, Ctcf, E2f1, Egr1, Fos, Foxa1, Gata2, Mitf, Prdm14, Sox2, Stat1, Tfap2c [PAZAR, DoRothEA confidence D]; Hnf4a [HOCOMOCO, JASPAR, PAZAR, DoRothEA confidence C]; Tcf4 [ENCODE-proximal]

Target: Sh3bgrl2
Identifier: Q8BG73
Protein name: SH3 domain-binding glutamic acid-rich-like protein 2